Terpenoid backbone biosynthesis in Cupriavidus metallidurans CH34
Subsystem of AGORA2 Cupriavidus metallidurans CH34, a genome-scale metabolic model of Cupriavidus metallidurans CH34, version 2.01. It holds 18 reactions and 12 genes.

1. 1-deoxy-D-xylulose 5-phosphate synthase (DXPS), EC 4.1.3.37
   Glyceraldehyde 3-phosphate + proton + Pyruvate -> Carbon dioxide + 1-deoxy-D-xylulose 5-phosphate  (cytosol)
   Genes: 266264.4.3011.peg
   MetaNetX MNXR55306

2. 1-deoxy-D-xylulose reductoisomerase, reversible (DXPRIr), EC 1.1.1.267
   1-deoxy-D-xylulose 5-phosphate + proton + Nicotinamide adenine dinucleotide phosphate - reduced <-> 2-C-methyl-D-erythritol 4-phosphate + Nicotinamide adenine dinucleotide phosphate  (cytosol)
   Genes: RMET_RS07260
   MetaNetX MNXR1818

3. 2-C-methyl-D-erythritol 4-phosphate cytidylyltransferase (MEPCT), EC 2.7.7.60
   2-C-methyl-D-erythritol 4-phosphate + CTP + proton -> 4-(cytidine 5-diphospho)-2-C-methyl-D-erythritol + Diphosphate  (cytosol)
   Genes: RMET_RS09795
   MetaNetX MNXR69431

4. 4-(cytidine 5-diphospho)-2-C-methyl-D-erythritol kinase (CDPMEK), EC 2.7.1.148
   4-(cytidine 5-diphospho)-2-C-methyl-D-erythritol + ATP -> 2-phospho-4-(cytidine 5-diphospho)-2-C-methyl-D-erythritol + ADP + proton  (cytosol)
   Genes: RMET_RS01480
   MetaNetX MNXR1102

5. 2-C-methyl-D-erythritol 2,4-cyclodiphosphate synthase (MECDPS), EC 4.6.1.12
   2-phospho-4-(cytidine 5-diphospho)-2-C-methyl-D-erythritol -> 2-C-methyl-D-erythritol 2,4-cyclodiphosphate + CMP  (cytosol)
   Genes: RMET_RS09790
   MetaNetX MNXR3474

6. 2C-methyl-D-erythritol 2,4 cyclodiphosphate dehydratase (MECDPDH2), EC 1.17.7.1
   2-C-methyl-D-erythritol 2,4-cyclodiphosphate + Nicotinamide adenine dinucleotide - reduced -> 1-hydroxy-2-methyl-2-(E)-butenyl 4-diphosphate + Water + Nicotinamide adenine dinucleotide  (cytosol)
   Genes: RMET_RS10545
   MetaNetX MNXR55700

7. 1-hydroxy-2-methyl-2-(E)-butenyl 4-diphosphate reductase (dmpp) (DMPPS), EC 1.17.1.2
   1-hydroxy-2-methyl-2-(E)-butenyl 4-diphosphate + proton + Nicotinamide adenine dinucleotide - reduced -> Dimethylallyl diphosphate + Water + Nicotinamide adenine dinucleotide  (cytosol)
   Genes: RMET_RS14380 or RMET_RS21545
   MetaNetX MNXR68731

8. 4-hydroxy-3-methylbut-2-enyl diphosphate reductase (NADP), reversible (DMPPS2r), EC 1.17.1.2
   1-hydroxy-2-methyl-2-(E)-butenyl 4-diphosphate + proton + Nicotinamide adenine dinucleotide phosphate - reduced <-> Dimethylallyl diphosphate + Water + Nicotinamide adenine dinucleotide phosphate  (cytosol)
   Genes: RMET_RS14380 or RMET_RS21545
   MetaNetX MNXR71767

9. 1-hydroxy-2-methyl-2-(E)-butenyl 4-diphosphate reductase (ipdp) (IPDPS), EC 1.17.1.2
   1-hydroxy-2-methyl-2-(E)-butenyl 4-diphosphate + proton + Nicotinamide adenine dinucleotide - reduced -> Water + Isopentenyl diphosphate + Nicotinamide adenine dinucleotide  (cytosol)
   Genes: RMET_RS21545 or RMET_RS14380
   MetaNetX MNXR55660

10. geranylgeranyltranstransferase (GGTT), EC 2.5.1.81
   2-trans,6-trans,10-trans-geranylgeranyl diphosphate(3-) + Isopentenyl diphosphate -> all-trans-Pentaprenyl diphosphate + Diphosphate  (cytosol)
   Genes: RMET_RS15555
   MetaNetX MNXR71442

11. trans-pentaprenyltranstransferase (PPTT), EC 2.5.1.90
   Isopentenyl diphosphate + all-trans-Pentaprenyl diphosphate -> all-trans-Hexaprenyl diphosphate + Diphosphate  (cytosol)
   Genes: RMET_RS15555
   MetaNetX MNXR74519

12. trans-hexaprenyltranstransferase (HEXTT), EC 2.5.1.30
   all-trans-Hexaprenyl diphosphate + Isopentenyl diphosphate -> all-trans-Heptaprenyl diphosphate + Diphosphate  (cytosol)
   Genes: RMET_RS15555
   MetaNetX MNXR69238

13. all-trans-Heptaprenyltransferase (HETT), EC 2.5.1.90
   all-trans-Heptaprenyl diphosphate + Isopentenyl diphosphate -> all-trans-Octaprenyl diphosphate + Diphosphate  (cytosol)
   Genes: RMET_RS15555
   MetaNetX MNXR74518

14. isopentenyl-diphosphateNAD(P)+ oxidoreductase (IPDPS2), EC 1.17.1.2
   1-hydroxy-2-methyl-2-(E)-butenyl 4-diphosphate + proton + Nicotinamide adenine dinucleotide phosphate - reduced -> Water + Isopentenyl diphosphate + Nicotinamide adenine dinucleotide phosphate  (cytosol)
   Genes: RMET_RS14380 or RMET_RS21545
   MetaNetX MNXR57060

15. geranylgeranyltransferase (GGT), EC 2.5.1.32
   2 2-trans,6-trans,10-trans-geranylgeranyl diphosphate(3-) <-> Prephytoene diphosphate + Diphosphate  (cytosol)
   Genes: RMET_RS09745 or RMET_RS21445
   MetaNetX MNXR71200

16. geranylgeranyltransferase (PPHTDK), EC 2.5.1.32
   Prephytoene diphosphate <-> Phytoene + Diphosphate  (cytosol)
   Genes: RMET_RS09745 or RMET_RS21445
   MetaNetX MNXR8603

17. geranylgeranyltransferase (PPHTDT), EC 2.5.1.32
   Prephytoene diphosphate <-> 15-cis-Phytoene + Diphosphate  (cytosol)
   Genes: RMET_RS09745 or RMET_RS21445
   MetaNetX MNXR15602

18. solanesyl-diphosphate:4-hydroxybenzoate nonaprenyltransferase (SDPNPT)
   4-hydroxybenzoate + all-trans-Nonaprenyl diphosphate; solanesyl diphosphate <-> Nonaprenyl-4-hydroxybenzoate + Diphosphate  (cytosol)
   Genes: RMET_RS14730

Genes: RMET_RS01480, RMET_RS14380, RMET_RS21545, RMET_RS07260, 266264.4.3011.peg, RMET_RS09745, RMET_RS21445, RMET_RS15555, RMET_RS10545, RMET_RS09790, RMET_RS09795, RMET_RS14730